MapMan bin: Cell cycle organisation > mitosis and meiosis > meiotic recombination > meiotic crossover > FIGL1-FLIP meiotic crossover regulator complex
Species: Oryza brachyantha
Database: MapMan bin assignment (PLAZA 5.0)
Identifier: 13.3.5.5.5
Parent bin: Cell cycle organisation > mitosis and meiosis > meiotic recombination > meiotic crossover
Child terms with annotated genes: Cell cycle organisation > mitosis and meiosis > meiotic recombination > meiotic crossover > FIGL1-FLIP meiotic crossover regulator complex > ATPase component FIGL1 (1); Cell cycle organisation > mitosis and meiosis > meiotic recombination > meiotic crossover > FIGL1-FLIP meiotic crossover regulator complex > component FLIP (1)

Cell cycle organisation > mitosis and meiosis > meiotic recombination > meiotic crossover > FIGL1-FLIP meiotic crossover regulator complex > ATPase component FIGL1 (1):
OB12G19270

Cell cycle organisation > mitosis and meiosis > meiotic recombination > meiotic crossover > FIGL1-FLIP meiotic crossover regulator complex > component FLIP (1):
- LOC102707106 (uncharacterized LOC102707106)
